Protein biosynthesis > organelle machinery > plastidial ribosome > plastidial ribosome-associated proteins
Phyllostachys edulis, MapMan bin assignment (PLAZA 5.0)

Identifier: 17.7.2.3
Parent bin: Protein biosynthesis > organelle machinery > plastidial ribosome
Child terms with annotated genes: Protein biosynthesis > organelle machinery > plastidial ribosome > plastidial ribosome-associated proteins > hibernation-promoting factor (PSRP1) (3); Protein biosynthesis > organelle machinery > plastidial ribosome > plastidial ribosome-associated proteins > ribosome biogenesis factor (PAC) (1); Protein biosynthesis > organelle machinery > plastidial ribosome > plastidial ribosome-associated proteins > ribosome biogenesis factor (CRASS) (1); Protein biosynthesis > organelle machinery > plastidial ribosome > plastidial ribosome-associated proteins > ribosome biogenesis factor (RsgA) (1); Protein biosynthesis > organelle machinery > plastidial ribosome > plastidial ribosome-associated proteins > ribosome biogenesis factor (CGL20) (2); Protein biosynthesis > organelle machinery > plastidial ribosome > plastidial ribosome-associated proteins > ribosome biogenesis factor (RBF1) (1); Protein biosynthesis > organelle machinery > plastidial ribosome > plastidial ribosome-associated proteins > ribosome biogenesis GTPase (RgbA) (1)

Protein biosynthesis > organelle machinery > plastidial ribosome > plastidial ribosome-associated proteins > hibernation-promoting factor (PSRP1) (3):
- PH02Gene21312
- PH02Gene06369
- PH02Gene21313

Protein biosynthesis > organelle machinery > plastidial ribosome > plastidial ribosome-associated proteins > ribosome biogenesis factor (PAC) (1):
- PH02Gene11542

Protein biosynthesis > organelle machinery > plastidial ribosome > plastidial ribosome-associated proteins > ribosome biogenesis factor (CRASS) (1):
PH02Gene26830

Protein biosynthesis > organelle machinery > plastidial ribosome > plastidial ribosome-associated proteins > ribosome biogenesis factor (RsgA) (1):
PH02Gene28650

Protein biosynthesis > organelle machinery > plastidial ribosome > plastidial ribosome-associated proteins > ribosome biogenesis factor (CGL20) (2):
- PH02Gene42800
- PH02Gene47536

Protein biosynthesis > organelle machinery > plastidial ribosome > plastidial ribosome-associated proteins > ribosome biogenesis factor (RBF1) (1):
PH02Gene12996

Protein biosynthesis > organelle machinery > plastidial ribosome > plastidial ribosome-associated proteins > ribosome biogenesis GTPase (RgbA) (1):
- PH02Gene24153
